A KEGG organism pathway
Organism: Phocoena phocoena (harbor porpoise) (Eukaryotes > Animals > Mammals > Artiodactyla)
The steps and any description are KEGG's general ones. This genome's genes are matched to them by orthology.
Only part of this genome's gene assignments is listed here.

## Interactions and regulation (reference wiring, genes placed by orthology)
* PRL activates PRLR.
* PRLR activates JAK2.
* JAK2 activates SHC1 group (SHC1, SHC2, SHC3, SHC4).
* SHC1 group activates SRC and GRB2.
* SRC activates PIK3CB group (PIK3CB, PIK3CA, PIK3CD, PIK3R1, PIK3R2, PIK3R3).
* PIK3CB group activates Phosphatidylinositol-3,4,5-trisphosphate.
* Phosphatidylinositol-3,4,5-trisphosphate activates AKT1/AKT3/AKT2.
* AKT1/AKT3/AKT2 inhibits FOXO3 by phosphorylation.
* FOXO3 induces expression of GALT.
* GRB2 activates SOS2/SOS1.
* SOS2/SOS1 activates HRAS/KRAS/NRAS.
* HRAS/KRAS/NRAS activates RAF1 and MAPK9/MAPK10/MAPK8.
* MAPK9/MAPK10/MAPK8 activates MAPK13 group (MAPK13, MAPK14, MAPK12, MAPK11).
* MAPK13 group activates MAPK1/MAPK3.
* MAPK1/MAPK3 indirectly activates FOS.
* FOS induces expression of CCND1.
* RAF1 activates MAP2K1/MAP2K2 by phosphorylation.
* RAF1 activates PIK3CB group.
* RAF1 activates Phosphatidylinositol-3,4,5-trisphosphate.
* AKT1/AKT3/AKT2 inhibits GSK3B by phosphorylation.
* GSK3B inhibits CCND1 by phosphorylation.
* MAP2K1/MAP2K2 activates MAPK1/MAPK3 by phosphorylation.
* JAK2 activates STAT1 group (STAT1, STAT3, STAT5A, 136138193 [STAT5B]).
* STAT1 group induces expression of CCND1, CISH, TNFSF11, ELF5, CSN2, LHCGR, ESR1/ESR2, IRF1, TH, PRLR, SLC2A2, GCK, CCND2 and INS.
* CISH inhibits PRLR.
* SOCS1 group (SOCS1, SOCS2, SOCS3, SOCS4, SOCS5, SOCS6, SOCS7) inhibits JAK2 and STAT1 group.
* TNFSF11 activates TNFRSF11A.
* TNFRSF11A indirectly activates NFKB1/RELA.
* NFKB1/RELA induces expression of CCND1.
* CGA/LHB activates LHCGR.
* LHCGR indirectly activates CYP17A1.

## Genes
* TH (136126342): tyrosine 3-monooxygenase [K00501; EC 1.14.16.2]
* CYP17A1 (136136698): steroid 17-alpha-hydroxylase/17,20 lyase [K00512; EC 1.14.14.19, 1.14.14.32]
* PIK3CB (136121894): phosphatidylinositol-4,5-bisphosphate 3-kinase catalytic subunit alpha/beta/delta [K00922; EC 2.7.1.153]
* PIK3CA (136122218): phosphatidylinositol-4,5-bisphosphate 3-kinase catalytic subunit alpha/beta/delta [K00922; EC 2.7.1.153]
* PIK3CD (136137001): phosphatidylinositol-4,5-bisphosphate 3-kinase catalytic subunit alpha/beta/delta [K00922; EC 2.7.1.153]
* GALT (136124222): UDPglucose--hexose-1-phosphate uridylyltransferase [K00965; EC 2.7.7.12]
* NFKB1 (136123425): nuclear factor NF-kappa-B p105 subunit [K02580]
* PIK3R1 (136120986): phosphoinositide-3-kinase regulatory subunit alpha/beta/delta [K02649]
* PIK3R2 (136121133): phosphoinositide-3-kinase regulatory subunit alpha/beta/delta [K02649]
* PIK3R3 (136139988): phosphoinositide-3-kinase regulatory subunit alpha/beta/delta [K02649]
* HRAS (136127647): GTPase HRas [K02833]
* GSK3B (136122492): glycogen synthase kinase 3 beta [K03083; EC 2.7.11.26]
* SOS2 (136118126): son of sevenless [K03099]
* SOS1 (136133713): son of sevenless [K03099]
* LHCGR (136133708): lutropin-choriogonadotropic hormone receptor [K04248]
* GRB2 (136138086): growth factor receptor-bound protein 2 [K04364]
* RAF1 (136129277): RAF proto-oncogene serine/threonine-protein kinase [K04366; EC 2.7.11.1]
* MAP2K1 (136118026): mitogen-activated protein kinase kinase 1 [K04368; EC 2.7.12.2]
* MAP2K2 (136120576): mitogen-activated protein kinase kinase 2 [K04369; EC 2.7.12.2]
* MAPK1 (136133325): mitogen-activated protein kinase 1/3 [K04371; EC 2.7.11.24]
* MAPK3 (136134400): mitogen-activated protein kinase 1/3 [K04371; EC 2.7.11.24]
* FOS (136117901): proto-oncogene protein c-fos [K04379]
* MAPK9 (136120654): mitogen-activated protein kinase 8/9/10 (c-Jun N-terminal kinase) [K04440; EC 2.7.11.24]
* MAPK10 (136123458): mitogen-activated protein kinase 8/9/10 (c-Jun N-terminal kinase) [K04440; EC 2.7.11.24]
* MAPK8 (136136253): mitogen-activated protein kinase 8/9/10 (c-Jun N-terminal kinase) [K04440; EC 2.7.11.24]
* MAPK13 (136129974): p38 MAP kinase [K04441; EC 2.7.11.24]
* MAPK14 (136129975): p38 MAP kinase [K04441; EC 2.7.11.24]
* MAPK12 (136131549): p38 MAP kinase [K04441; EC 2.7.11.24]
* MAPK11 (136131550): p38 MAP kinase [K04441; EC 2.7.11.24]
* JAK2 (136124424): Janus kinase 2 [K04447; EC 2.7.10.2]
* AKT1 (136118632): RAC serine/threonine-protein kinase [K04456; EC 2.7.11.1]
* AKT3 (136136354): RAC serine/threonine-protein kinase [K04456; EC 2.7.11.1]
* AKT2 (136141045): RAC serine/threonine-protein kinase [K04456; EC 2.7.11.1]
* CCND1 (136126616): G1/S-specific cyclin-D1 [K04503]
* INS (136126649): (RefSeq) insulin [K04526]
* STAT3 (136139003): signal transducer and activator of transcription 3 [K04692]
* SOCS1 (136135233): suppressor of cytokine signaling 1 [K04694]
* SOCS2 (136130701): suppressor of cytokine signaling 2 [K04695]
* SOCS3 (136138554): suppressor of cytokine signaling 3 [K04696]
* SOCS4 (136119068): suppressor of cytokine signaling 4 [K04697]
* SOCS5 (136133787): suppressor of cytokine signaling 5 [K04698]
* SOCS6 (136133042): suppressor of cytokine signaling 6/7 [K04699]
* SOCS7 (136138149): suppressor of cytokine signaling 6/7 [K04699]
* CISH (136129311): cytokine inducible SH2-containing protein [K04701]
* RELA (136127446): transcription factor p65 [K04735]
* PRLR (136120588): (RefSeq) prolactin receptor isoform X1 [K05081]
* TNFRSF11A (136132495): (RefSeq) tumor necrosis factor receptor superfamily member 11A [K05147]
* PRL (136129314): (RefSeq) prolactin isoform X1 [K05439]
* TNFSF11 (136137717): (RefSeq) tumor necrosis factor ligand superfamily member 11 [K05473]
* SRC (136134900): tyrosine-protein kinase Src [K05704; EC 2.7.10.2]
* SHC1 (136138630): SHC-transforming protein 1 [K06279]
* SLC2A2 (136122875): MFS transporter, SP family, solute carrier family 2 (facilitated glucose transporter), member 2 [K07593]
* KRAS (136130334): GTPase KRas [K07827]
* NRAS (136125894): GTPase NRas [K07828]
* LHB (136140524): (RefSeq) lutropin subunit beta [K08521]
* CGA (136131947): (RefSeq) glycoprotein hormones alpha chain [K08522]
* ESR1 (136131778): estrogen receptor alpha [K08550]
* ESR2 (136118651): estrogen receptor beta [K08551]
* FOXO3 (136131793): forkhead box protein O3 [K09408]
* IRF1 (136121689): interferon regulatory factor 1 [K09444]
* CCND2 (136130547): G1/S-specific cyclin-D2 [K10151]
* STAT1 (136126109): signal transducer and activator of transcription 1 [K11220]
* STAT5A (136138265): signal transducer and activator of transcription 5A [K11223]
* 136138193: signal transducer and activator of transcription 5B [K11224]
* GCK (136128127): glucokinase [K12407; EC 2.7.1.2]
* ELF5 (136126378): E74-like factor 5 [K17101]
* CSN2 (136123822): beta-casein [K17107]
* SHC2 (136120644): SHC-transforming protein 2 [K17447]
* SHC3 (136124410): SHC-transforming protein 3 [K17448]
* SHC4 (136118142): SHC-transforming protein 4 [K17449]

The pathway described above: Prolactin signaling pathway - Phocoena phocoena (harbor porpoise)
KEGG pathway pphc04917
Class: Organismal Systems > Endocrine system

Prolactin (PRL) is a polypeptide hormone known to be involved in a wide range of biological functions including osmoregulation, lactation, reproduction, growth and development, endocrinology and metabolism, brain and behavior, and immunomodulation. PRL mediates its action through PRLR, a transmembrane protein of the hematopoietin cytokine receptor superfamily. At the protein level, the long PRLR isoform (long-R) and several short PRLR isoforms (short-R) have been detected. Acting through the long-R, PRL activates many signaling cascades including Jak2/Stat, the major cascade, Src kinase, phosphatidylinositol-3-kinase (PI3K)/AKT, and mitogen-activated protein kinase (MAPK) pathways. PRL cannot activate Jak2/Stat5 through the short-R, but can activate pathways including MAPK and PI3K pathways.
